Organism: Candidatus Symbiobacter mobilis CR, genome GCF_000477435.1 (Betaproteobacteria); 8 of 12 orthologous groups of one pathway present.

- RlmE, 23S rRNA U2552 (ribose-2'-O)-methylase RlmE/FtsJ (COG0293; EC 2.1.1.166): CENROD_RS02695 (WP_022771547.1, 213 aa)
- RlmH, 23S rRNA pseudoU1915 N3-methylase RlmH (COG1576; EC 2.1.1.177): CENROD_RS03215 (WP_022771653.1, 158 aa)
- RlmJ, 23S rRNA A2030 N6-methylase RlmJ (COG2961; EC 2.1.1.266): CENROD_RS05065 (WP_022772040.1, 308 aa)
- RlmK, 23S rRNA G2069 N7-methylase RlmK or C1962 C5-methylase RlmI (COG1092; EC 2.1.1.264): CENROD_RS00665 (WP_022771126.1, 396 aa)
- RlmL, 23S rRNA G2445 N2-methylase RlmL (COG0116; EC 2.1.1.173): CENROD_RS01195 (WP_022771232.1, 455 aa)
- RlmN, 23S rRNA A2503 and tRNA A37 adenine C2-methylase RlmN (COG0820; EC 2.1.1.192): CENROD_RS08335 (WP_022774431.1, 397 aa)
- RlhA, 23S rRNA C2501 and tRNA U34 5'-hydroxylation protein RlhA/YrrN/YrrO (COG0826): CENROD_RS00560 (WP_022771097.1, 350 aa), CENROD_RS00565 (WP_022771098.1, 299 aa)
- RluA, 23S rRNA- or tRNA-specific pseudouridine synthase RluA (COG0564; EC 5.4.99.28;EC 5.4.99.29): CENROD_RS08180 (WP_022774279.1, 324 aa), CENROD_RS09030 (WP_238551770.1, 313 aa)
Not found in this genome: RlmF (COG3129), RlmM (COG2933), MrnC (COG1939), YhaM (COG3481)

Pathway or system: 23S rRNA modification.
